Protein lipoylation via exogenous pathway in Mycoplasmopsis columboralis

Class: Protein modification. Proteins placed by automatic annotation (unreviewed entries).

Sub-pathway: protein N(6)-(lipoyl)lysine from lipoate
Step 1 of 2: lipoate--protein ligase (EC 6.3.1.20). Genes: lplA (NCTC10179_00580, A0A449B738)
  L-lysyl-[lipoyl-carrier protein] + (R)-lipoate + ATP = N(6)-[(R)-lipoyl]-L-lysyl-[lipoyl-carrier protein] + AMP + diphosphate + H(+) [RHEA:49288]
